Galactose metabolism in Gossypium gossypioides

Class: Carbohydrate metabolism. Proteins placed by automatic annotation (unreviewed entries).

Member: UDP-glucose 4-epimerase (EC 5.1.3.2). Genes: Gogos_018634 (A0A7J9BEN5), Gogos_019195 (A0A7J9BGS0), Gogos_010292 (A0A7J9BKS4), Gogos_013596 (A0A7J9BW50), Gogos_006976 (A0A7J9C7F9), Gogos_001731 (A0A7J9CQ34)
  UDP-alpha-D-glucose = UDP-alpha-D-galactose [RHEA:22168]
